Organism: Magnetospirillum magneticum AMB-1, genome GCF_000009985.1 (Alphaproteobacteria); 15 of 16 orthologous groups of one pathway present.

- GltA, Citrate synthase (COG0372; EC 2.3.3.16): AMB_RS14105 (WP_011385182.1, 438 aa)
- AcnA, Aconitase A (COG1048; EC 4.2.1.3): AMB_RS18485 (WP_011386009.1, 903 aa)
- AcnB, Aconitase B (COG1049; EC 4.2.1.3): AMB_RS22255 (WP_011386745.1, 861 aa)
- Icd, Isocitrate dehydrogenase (COG0538; EC 1.1.1.42): AMB_RS03140 (WP_011383051.1, 406 aa)
- IcdM, Isocitrate dehydrogenase (COG2838; EC 1.1.1.42): AMB_RS03135 (WP_043743299.1, 741 aa)
- LeuB, Isocitrate dehydrogenase (COG0473; EC 1.1.1.42): AMB_RS16020 (WP_011385541.1, 358 aa), AMB_RS20570 (WP_011386420.1, 369 aa)
- SucA, 2-oxoglutarate dehydrogenase complex, dehydrogenase (E1) component (COG0567; EC 1.2.4.2): AMB_RS20040 (WP_011386315.1, 988 aa)
- SucD, Succinyl-CoA synthetase, alpha subunit (COG0074; EC 6.2.1.5): AMB_RS20035 (WP_011386313.1, 291 aa)
- SucC, Succinyl-CoA synthetase, beta subunit (COG0045; EC 6.2.1.5): AMB_RS20030 (WP_011386312.1, 398 aa)
- SdhA, Succinate dehydrogenase, flavoprotein subunit (COG1053; EC 1.3.5.1): AMB_RS05400 (WP_197531979.1, 579 aa), AMB_RS20000 (WP_011386306.1, 593 aa)
- SdhB/FrdB, Succinate dehydrogenase, Fe-S protein subunit (COG0479; EC 1.3.5.1): AMB_RS20005 (WP_011386307.1, 259 aa)
- TtdA, Fumarate hydratase class I, N-terminal domain (COG1951; EC 4.2.1.2): AMB_RS06760 (WP_011383741.1, 538 aa), AMB_RS16035 (WP_231848862.1, 290 aa)
- FumA, Fumarate hydratase class I, C-terminal domain (COG1838; EC 4.2.1.2): AMB_RS06760 (WP_011383741.1, 538 aa), AMB_RS16030 (WP_011385543.1, 202 aa)
- FumC, Fumarase hydratase, class II (COG0114; EC 4.2.1.2): AMB_RS18480 (WP_011386008.1, 460 aa)
- Mdh, Malate dehydrogenase (COG0039; EC 1.1.1.37): AMB_RS20025 (WP_011386311.1, 319 aa)
Not found in this genome: AllD (COG2055)

Pathway or system: TCA cycle.
